Porphyrin metabolism - Roseimaritima ulvae
KEGG pathway rul00860
Organism: Roseimaritima ulvae (Prokaryotes > Bacteria > Planctomycetota > Roseimaritima)
Projected from a reference pathway through KEGG orthologs, so not all of it need apply to this organism.
Class: Metabolism > Metabolism of cofactors and vitamins

Porphyrins are a group of chemical compounds with the backbone ring structure consisting of four linked pyrrole units. Metal complexes of porphyrins, as well as those of corrinoids with the one-carbon shorter ring structure, play important biological roles. They include iron-containing heme, magnesium-containing chlorophyll, nickel-containing coenzyme F430 and cobalt-containing cobamide (such as vitamin B12 coenzyme) as shown in this map.

Heme biosynthesis, bacteria, glutamyl-tRNA => coproporphyrin III => heme (module M00926, complete in this genome):
1) L-Glutamyl-tRNA(Glu) => (S)-4-Amino-5-oxopentanoate. L-Glutamyl-tRNA(Glu) + NADPH + H+ <=> (S)-4-Amino-5-oxopentanoate + tRNA(Glu) + NADP+ (R04109, EC 1.2.1.70). Catalysed by glutamyl-tRNA reductase: hemA (UC8_59160).
2) (S)-4-Amino-5-oxopentanoate => 5-Aminolevulinate. 5-Aminolevulinate <=> (S)-4-Amino-5-oxopentanoate (R02272, EC 5.4.3.8). Catalysed by glutamate-1-semialdehyde 2,1-aminomutase: hemL (UC8_36090).
3) 5-Aminolevulinate => Porphobilinogen. 2 5-Aminolevulinate <=> Porphobilinogen + 2 H2O (R00036, EC 4.2.1.24). Catalysed by porphobilinogen synthase: hemB (UC8_23260).
4) Porphobilinogen => Hydroxymethylbilane. 4 Porphobilinogen + H2O <=> Hydroxymethylbilane + 4 Ammonia (R00084, EC 2.5.1.61). Catalysed by hydroxymethylbilane synthase: hemC (UC8_39810).
5) Hydroxymethylbilane => Uroporphyrinogen III. Hydroxymethylbilane <=> Uroporphyrinogen III + H2O (R03165, EC 4.2.1.75). Catalysed by uroporphyrinogen III methyltransferase / synthase: nasF (UC8_57260).
6) Uroporphyrinogen III => Coproporphyrinogen III. Uroporphyrinogen III <=> Coproporphyrinogen III + 4 CO2 (R03197, EC 4.1.1.37). Catalysed by uroporphyrinogen decarboxylase: hemE (UC8_25860).
7) Coproporphyrinogen III => Coproporphyrin III. Coproporphyrinogen III + 3 Oxygen <=> Coproporphyrin III + 3 Hydrogen peroxide (R04178, EC 1.3.3.15). Catalysed by protoporphyrinogen/coproporphyrinogen III oxidase: hemY (UC8_24900).
8) Coproporphyrin III => Fe-coproporphyrin III. Fe-coproporphyrin III + 2 H+ <=> Coproporphyrin III + Fe2+ (R11329, EC 4.99.1.9). Catalysed by protoporphyrin/coproporphyrin ferrochelatase: hemH (UC8_27260).
9) Fe-coproporphyrin III => Heme. Fe-coproporphyrin III + 2 Hydrogen peroxide <=> Heme + 2 CO2 + 4 H2O (R11522, EC 1.3.98.5). Catalysed by hydrogen peroxide-dependent heme synthase: UC8_30990.

Cobalamin biosynthesis, cobyrinate a,c-diamide => cobalamin (module M00122, partly present):
1) Cob(II)yrinate a,c diamide => Adenosyl cobyrinate a,c diamide. 2 ATP + 2 Cob(II)yrinate a,c diamide + [Reduced NADPH---hemoprotein reductase] <=> 2 Triphosphate + 2 Adenosyl cobyrinate a,c diamide + [Oxidized NADPH---hemoprotein reductase] (R12184, EC 2.5.1.17). Catalysed by cob(I)alamin adenosyltransferase: yvqK (UC8_49700); cob(I)alamin adenosyltransferase: cobO (UC8_01690).
2) Adenosyl cobyrinate a,c diamide => Adenosyl cobyrinate hexaamide. Adenosyl cobyrinate a,c diamide + 4 L-Glutamine + 4 ATP + 4 H2O <=> Adenosyl cobyrinate hexaamide + 4 L-Glutamate + 4 Orthophosphate + 4 ADP (R05225, EC 6.3.5.10). Catalysed by adenosylcobyric acid synthase: cobQ (UC8_01700).
3) Adenosyl cobyrinate hexaamide => Adenosyl cobinamide. ATP + Adenosyl cobyrinate hexaamide + (R)-1-Aminopropan-2-ol <=> ADP + Orthophosphate + Adenosyl cobinamide (R07302, EC 6.3.1.10). Catalysed by adenosylcobinamide-phosphate synthase: UC8_01640.
4) Adenosyl cobinamide => Adenosyl cobinamide phosphate. Adenosyl cobinamide + ATP <=> Adenosyl cobinamide phosphate + ADP (R05221, EC 2.7.1.156). Catalysed by adenosylcobinamide kinase / adenosylcobinamide-phosphate guanylyltransferase: cobU (UC8_01680). Alternatively: Adenosyl cobinamide + GTP <=> Adenosyl cobinamide phosphate + GDP (R06558, EC 2.7.1.156). Catalysed by adenosylcobinamide kinase / adenosylcobinamide-phosphate guanylyltransferase: cobU.
  Alternative to steps 3-4: Adenosyl cobyrinate hexaamide => Adenosyl cobinamide phosphate. Adenosyl cobyrinate hexaamide + D-1-Aminopropan-2-ol O-phosphate + ATP <=> Adenosyl cobinamide phosphate + ADP + Orthophosphate (R06529, EC 6.3.1.10). Catalysed by adenosylcobinamide-phosphate synthase: UC8_01640.
5) Adenosyl cobinamide phosphate => Adenosine-GDP-cobinamide. Adenosyl cobinamide phosphate + GTP <=> Adenosine-GDP-cobinamide + Diphosphate (R05222, EC 2.7.7.62). Catalysed by adenosylcobinamide kinase / adenosylcobinamide-phosphate guanylyltransferase: cobU.
6) New starting compound: Dimethylbenzimidazole => N1-(5-Phospho-alpha-D-ribosyl)-5,6-dimethylbenzimidazole. Nicotinate D-ribonucleotide + Dimethylbenzimidazole <=> Nicotinate + N1-(5-Phospho-alpha-D-ribosyl)-5,6-dimethylbenzimidazole + H+ (R04148, EC 2.4.2.21). Catalysed by nicotinate-nucleotide--dimethylbenzimidazole phosphoribosyltransferase: cobT (UC8_01590).
7) N1-(5-Phospho-alpha-D-ribosyl)-5,6-dimethylbenzimidazole => alpha-Ribazole. Reaction R04594. No gene is listed for this step.
8) Adenosine-GDP-cobinamide + alpha-Ribazole => Cobamide coenzyme. Cobamide coenzyme + GMP <=> Adenosine-GDP-cobinamide + alpha-Ribazole (R05223, EC 2.7.8.26). Catalysed by adenosylcobinamide-GDP ribazoletransferase: cobS_1 (UC8_01580).

Heme biosynthesis, plants and bacteria, glutamate => heme (module M00121, partly present):
1) L-Glutamate => L-Glutamyl-tRNA(Glu). tRNA(Glu) + L-Glutamate + ATP <=> L-Glutamyl-tRNA(Glu) + Diphosphate + AMP (R05578, EC 6.1.1.17). Catalysed by glutamyl-tRNA synthetase: gltX (UC8_57850), gltX1 (UC8_44220).
2) L-Glutamyl-tRNA(Glu) => (S)-4-Amino-5-oxopentanoate. Reaction R04109 (hemA), as in step 1 of module M00926.
3) (S)-4-Amino-5-oxopentanoate => 5-Aminolevulinate. Reaction R02272 (hemL), as in step 2 of module M00926.
4) 5-Aminolevulinate => Porphobilinogen. Reaction R00036 (hemB), as in step 3 of module M00926.
5) Porphobilinogen => Hydroxymethylbilane. Reaction R00084 (hemC), as in step 4 of module M00926.
6) Hydroxymethylbilane => Uroporphyrinogen III. Reaction R03165 (nasF), as in step 5 of module M00926.
7) Uroporphyrinogen III => Coproporphyrinogen III. Reaction R03197 (hemE), as in step 6 of module M00926.
8) Coproporphyrinogen III => Protoporphyrinogen IX. Reaction R03220 or R06895. No gene is listed for this step.
9) Protoporphyrinogen IX => Protoporphyrin. Protoporphyrinogen IX + 3 Oxygen <=> Protoporphyrin + 3 Hydrogen peroxide (R03222, EC 1.3.3.4). Catalysed by protoporphyrinogen/coproporphyrinogen III oxidase: hemY.
10) Protoporphyrin => Heme. Protoporphyrin + Fe2+ <=> Heme + 2 H+ (R00310, EC 4.98.1.1). Catalysed by protoporphyrin/coproporphyrin ferrochelatase: hemH.

Further reactions:
  Uroporphyrinogen III => Precorrin 2. 2 S-Adenosyl-L-methionine + Uroporphyrinogen III <=> 2 S-Adenosyl-L-homocysteine + Precorrin 2 (R03194, EC 2.1.1.107). Catalysed by uroporphyrinogen III methyltransferase / synthase: nasF.
  Sirohydrochlorin => Cobalt-sirohydrochlorin. Sirohydrochlorin + Cobalt ion <=> Cobalt-sirohydrochlorin + 2 H+ (R05807, EC 4.99.1.3). Catalysed by sirohydrochlorin cobaltochelatase: cbiX (UC8_04810).
  Cobalt-dihydro-precorrin 6 => Cobalt-precorrin 7. Cobalt-dihydro-precorrin 6 + S-Adenosyl-L-methionine <=> Cobalt-precorrin 7 + S-Adenosyl-L-homocysteine + CO2 (R07774, EC 2.1.1.196). Catalysed by precorrin-6B C5,15-methyltransferase / cobalt-precorrin-6B C5,C15-methyltransferase: cobL (UC8_08720).
  Cobalt-precorrin 7 => Cobalt-precorrin 8. Cobalt-precorrin 7 + S-Adenosyl-L-methionine <=> Cobalt-precorrin 8 + S-Adenosyl-L-homocysteine (R07775, EC 2.1.1.289). Catalysed by precorrin-6B C5,15-methyltransferase / cobalt-precorrin-6B C5,C15-methyltransferase: cobL.
  Precorrin 6Y => Precorrin 8X. 2 S-Adenosyl-L-methionine + Precorrin 6Y <=> 2 S-Adenosyl-L-homocysteine + Precorrin 8X + CO2 (R05149, EC 2.1.1.132). Catalysed by precorrin-6B C5,15-methyltransferase / cobalt-precorrin-6B C5,C15-methyltransferase: cobL.
  Hydrogenobyrinate a,c diamide => Cob(II)yrinate a,c diamide. Hydrogenobyrinate a,c diamide + Cobalt ion + ATP + H2O <=> Cob(II)yrinate a,c diamide + Orthophosphate + ADP + H+ (R05227, EC 6.6.1.2). Catalysed by cobaltochelatase CobN: cobN (UC8_01600).
  Cob(I)yrinate a,c diamide => Adenosyl cobyrinate a,c diamide. Cob(I)yrinate a,c diamide + ATP <=> Adenosyl cobyrinate a,c diamide + Triphosphate (R05220, EC 2.5.1.17). Catalysed by cob(I)alamin adenosyltransferase: yvqK; cob(I)alamin adenosyltransferase: cobO.
  Protoporphyrin => Magnesium protoporphyrin. ATP + Protoporphyrin + Magnesium cation + H2O <=> ADP + Orthophosphate + Magnesium protoporphyrin + 2 H+ (R03877, EC 6.6.1.1). Catalysed by magnesium chelatase subunit I: UC8_53350.
  Fe2+ => Fe3+. Oxygen + 4 Fe2+ + 4 H+ <=> 4 Fe3+ + 2 H2O (R00078, EC 1.16.3.1). Catalysed by bacterioferritin: UC8_27220, bfr (UC8_00410).
  Heme => Heme O. Heme + H2O + trans,trans-Farnesyl diphosphate <=> Heme O + Diphosphate (R07411, EC 2.5.1.141). Catalysed by heme o synthase: ctaB1 (UC8_52770).
  Heme O => Heme A. Heme O + H2O + 2 Acceptor <=> Heme A + 2 Reduced acceptor (R07412, EC 1.17.99.9). Catalysed by heme a synthase: ctaA (UC8_52780).
  Cob(I)alamin => Cobamide coenzyme. ATP + Cob(I)alamin <=> Triphosphate + Cobamide coenzyme (R01492, EC 2.5.1.17). Catalysed by cob(I)alamin adenosyltransferase: yvqK; cob(I)alamin adenosyltransferase: cobO.
  Cobinamide => Adenosyl cobinamide. ATP + Cobinamide <=> Triphosphate + Adenosyl cobinamide (R07268, EC 2.5.1.17). Catalysed by cob(I)alamin adenosyltransferase: yvqK; cob(I)alamin adenosyltransferase: cobO.

Modules complete in this genome:
  Heme biosynthesis, bacteria, glutamyl-tRNA => coproporphyrin III => heme (M00926)
